Protoheme biosynthesis in Litorilituus sediminis

Class: Porphyrin-containing compound metabolism. Proteins placed by automatic annotation (unreviewed entries).

Sub-pathway: protoheme from protoporphyrin-IX
Step 1 of 1: protoporphyrin ferrochelatase (EC 4.98.1.1); coproporphyrin ferrochelatase (EC 4.99.1.9). Genes: hemH (EMK97_07075, A0A4P6P2U6)
  heme b + 2 H(+) = protoporphyrin IX + Fe(2+) [RHEA:22584]
  Fe-coproporphyrin III + 2 H(+) = coproporphyrin III + Fe(2+) [RHEA:49572]

Not placed at a step:
Other members. Genes: EMK97_11075 (A0A4P6P9K3)
